Purine nucleoside salvage in Paenibacillus rhizophilus

Class: Purine metabolism. Proteins placed by automatic annotation (unreviewed entries).

Member: purine-nucleoside phosphorylase (EC 2.4.2.1). Genes: EH198_21615 (A0A3N9NXY0), EH198_21620 (A0A3N9PR14)
  a purine 2'-deoxy-D-ribonucleoside + phosphate = a purine nucleobase + 2-deoxy-alpha-D-ribose 1-phosphate [RHEA:36431]
